Dafachronic acid biosynthesis in Syphacia muris

Class: Steroid hormone biosynthesis. Proteins placed by automatic annotation (unreviewed entries).

Member: cholesterol 7-desaturase (EC 1.14.19.21). Genes: A0A0N5AQU7
  cholesterol + NADPH + O2 + H(+) = 7-dehydrocholesterol + NADP(+) + 2 H2O [RHEA:45024]
  cholesterol + NADH + O2 + H(+) = 7-dehydrocholesterol + NAD(+) + 2 H2O [RHEA:51644]
